MapMan bin: Protein biosynthesis > organelle machinery > plastidial ribosome > large ribosomal subunit proteome > component psRPL9
Species: Micromonas commoda
Database: MapMan bin assignment (PLAZA 5.0)
Identifier: 17.7.2.1.7
Parent bin: Protein biosynthesis > organelle machinery > plastidial ribosome > large ribosomal subunit proteome

Genes assigned to this bin (1):
- MCO03G269
